One subsystem of Gut microbiome atlas model msp_1255, a genome-scale metabolic model of unclassified Faecalibacterium (metagenomic species pangenome msp_1255): 10 reactions.
The model file names no subsystems; reactions are grouped by the subsystem or pathway that their identifiers have in BiGG, VMH, KEGG or MetaCyc, so a group may be only a fragment of its pathway.

1. 5,10-methylenetetrahydrofolate:NADP+ oxidoreductase, EC 1.5.1.5
   NADP + 5-10-Methylenetetrahydrofolate ⇌ NADPH + 5-10-Methenyltetrahydrofolate  (cytosol)

2. 5,10-Methenyltetrahydrofolate 5-hydrolase(decyclizing), EC 3.5.4.9, 6.3.4.3
   H2O + 5-10-Methenyltetrahydrofolate ⇌ H+ + 10-Formyltetrahydrofolate  (cytosol)

3. 10-Formyltetrahydrofolate:L-methionyl-tRNA N-formyltransferase, EC 2.1.2.9
   10-Formyltetrahydrofolate + L-Methionyl-tRNA → H+ + Tetrahydrofolate + N-Formylmethionyl-tRNA  (cytosol)

4. 5,6,7,8-Tetrahydrofolate:NAD+ oxidoreductase, EC 1.5.1.3
   2 NAD + Tetrahydrofolate ⇌ 2 NADH + 2 H+ + Folate  (cytosol)

5. rxn03005, EC 2.1.2.2
   H2O + 5-10-Methenyltetrahydrofolate + GAR → 2 H+ + Tetrahydrofolate + N-Formyl-GAR  (cytosol)

6. 5-methyltetrahydrofolate:NADP+ oxidoreductase, EC 1.5.1.20, 1.7.99.5
   NADPH + H+ + 5-10-Methylenetetrahydrofolate → NADP + 5-Methyltetrahydrofolate  (cytosol)

7. 5-Formyltetrahydrofolate cyclo-ligase (ADP-forming), EC 6.3.3.2
   ATP + 5-Formyltetrahydrofolate → ADP + Phosphate + 5-10-Methenyltetrahydrofolate  (cytosol)

8. 5-Formiminotetrahydrofolate ammonia-lyase (cyclizing), EC 4.3.1.4
   2 H+ + 5-Formiminotetrahydrofolate → NH3 + 5-10-Methenyltetrahydrofolate  (cytosol)

9. 5-Formyltetrahydrofolate:L-glutamate N-formiminotransferase, EC 2.1.2.5
   L-Glutamate + 5-Formyltetrahydrofolate → H+ + Tetrahydrofolate + N-Formyl-L-glutamate  (cytosol)

10. 5-methyltetrahydrofolate:NAD+ oxidoreductase, EC 1.5.1.20
   NADH + H+ + 5-10-Methylenetetrahydrofolate → NAD + 5-Methyltetrahydrofolate  (cytosol)

Subsystem: One carbon pool by folate